Organism: Hespellia stercorisuis DSM 15480. Proteins placed by automatic annotation (unreviewed entries).

Sub-pathway: (S)-dihydroorotate from bicarbonate
Step 1 of 3: carbamoyl-phosphate synthase (glutamine-hydrolyzing) (EC 6.3.5.5); glutaminase (EC 3.5.1.2). Genes: carA (SAMN02745243_01315, A0A1M6LZ02)
  hydrogencarbonate + L-glutamine + 2 ATP + H2O = carbamoyl phosphate + L-glutamate + 2 ADP + phosphate + 2 H(+) [RHEA:18633]
  L-glutamine + H2O = L-glutamate + NH4(+) [RHEA:15889]
Step 1 of 3: carbamoyl-phosphate synthase (glutamine-hydrolyzing) (EC 6.3.5.5); carbamoyl-phosphate synthase (ammonia) (EC 6.3.4.16). Genes: carB (SAMN02745243_01316, A0A1M6LZ42)
  hydrogencarbonate + L-glutamine + 2 ATP + H2O = carbamoyl phosphate + L-glutamate + 2 ADP + phosphate + 2 H(+) [RHEA:18633]
  hydrogencarbonate + NH4(+) + 2 ATP = carbamoyl phosphate + 2 ADP + phosphate + 2 H(+) [RHEA:18029]
Step 2 of 3: aspartate carbamoyltransferase (EC 2.1.3.2). Genes: pyrB (SAMN02745243_00140, A0A1M6HTN0)
  carbamoyl phosphate + L-aspartate = N-carbamoyl-L-aspartate + phosphate + H(+) [RHEA:20013]
Step 3 of 3: dihydroorotase (EC 3.5.2.3). Genes: pyrC (SAMN02745243_02566, A0A1M6QZ90)
  (S)-dihydroorotate + H2O = N-carbamoyl-L-aspartate + H(+) [RHEA:24296]

Sub-pathway: orotate from (S)-dihydroorotate (NAD(+) route)
Step 1 of 1: dihydroorotate dehydrogenase (NAD(+)) (EC 1.3.1.14). Genes: pyrD (SAMN02745243_03099, A0A1M6T129)
  (S)-dihydroorotate + NAD(+) = orotate + NADH + H(+) [RHEA:13513]
  (S)-dihydroorotate + A = orotate + AH2 [RHEA:18073]

Sub-pathway: UMP from orotate
Step 1 of 2: orotate phosphoribosyltransferase (EC 2.4.2.10). Genes: pyrE (SAMN02745243_03097, A0A1M6T131)
  orotidine 5'-phosphate + diphosphate = orotate + 5-phospho-alpha-D-ribose 1-diphosphate [RHEA:10380]
Step 2 of 2: orotidine-5'-phosphate decarboxylase (EC 4.1.1.23). Genes: pyrF (SAMN02745243_03101, A0A1M6T1B2)
  orotidine 5'-phosphate + H(+) = UMP + CO2 [RHEA:11596]

Not placed at a step:
Other members. Genes: pyrK (SAMN02745243_03100, A0A1M6T187)

Pathway: UMP biosynthesis via de novo pathway (pyrimidine metabolism) in Hespellia stercorisuis DSM 15480.
